7,8-dihydroneopterin triphosphate biosynthesis in Pandoraea terrigena

Class: Cofactor biosynthesis. Proteins placed by automatic annotation (unreviewed entries).

Sub-pathway: 7,8-dihydroneopterin triphosphate from GTP
Step 1 of 1: GTP cyclohydrolase I (EC 3.5.4.16). Genes: folE (PTE31013_02285, A0A5E4UY73), folE2 (PTE31013_02346, A0A5E4V2S3)
  GTP + H2O = 7,8-dihydroneopterin 3'-triphosphate + formate + H(+) [RHEA:17473]
